Organism: Massilia cellulosiltytica. Proteins placed by automatic annotation (unreviewed entries).

Sub-pathway: glutathione from L-cysteine and L-glutamate
Step 1 of 2: glutamate--cysteine ligase (EC 6.3.2.2). Genes: gshA (GPY61_03255, A0A7X3K667)
  L-cysteine + L-glutamate + ATP = gamma-L-glutamyl-L-cysteine + ADP + phosphate + H(+) [RHEA:13285]
Step 2 of 2: glutathione synthase (EC 6.3.2.3). Genes: gshB (GPY61_19210, A0A7X3G3M8)
  gamma-L-glutamyl-L-cysteine + glycine + ATP = glutathione + ADP + phosphate + H(+) [RHEA:13557]

Pathway: glutathione biosynthesis (sulfur metabolism) in Massilia cellulosiltytica.
